MapMan bin: Solute transport > carrier-mediated transport > MPC pyruvate carrier complex
Species: Arabidopsis thaliana
Database: MapMan bin assignment (PLAZA 5.0)
Identifier: 24.2.22
Parent bin: Solute transport > carrier-mediated transport
Child terms with annotated genes: Solute transport > carrier-mediated transport > MPC pyruvate carrier complex > component MPC1 (1); Solute transport > carrier-mediated transport > MPC pyruvate carrier complex > component MPC2 (3)

Solute transport > carrier-mediated transport > MPC pyruvate carrier complex > component MPC1 (1):
AT5G20090

Solute transport > carrier-mediated transport > MPC pyruvate carrier complex > component MPC2 (3):
AT4G05590, AT4G14695, AT4G22310
